Organism: Heterocephalus glaber
Source: Rat Genome Database Pathway Ontology annotations
Evidence codes: ISO sequence orthology

Genes annotated directly (1):
- Ephx1 (epoxide hydrolase 1): ISO from SMPDB

Pathway: carbamazepine pharmacokinetics pathway
The pathway of processing - absorption, distribution, metabolism or elimination - of carbamazepine. Genetic variations can result in changes in the availability of the drug.
Identifier: PW:0002464
Parent terms: is a carbamazepine drug pathway
